One subsystem of Path2Models BMID000000142248, a genome-scale metabolic model of Dehalobacter sp. DCA: 1 reaction and 3 genes.
The model assigns no subsystems; reactions are grouped by the KEGG pathway of their KEGG reaction, so a group may be only a fragment of its pathway. Arrows are two-way because the pipeline did not curate directions.

- sedoheptulose 7-phosphate(2-) + 1-deoxy-1-imino-D-erythrose 4-phosphate ⇌ 3-amino-3-deoxy-D-fructose 6-phosphate + D-ribose 5-phosphate in the intracellular. sedoheptulose-7-phosphate:D-glyceraldehyde-3-phosphate glycolaldehydetransferase (EC 2.2.1.-, 2.2.1.1), encoded by DHBDCA_p1560 or DHBDCA_p2851 or DHBDCA_p2852. KEGG R06590.

Subsystem: Biosynthesis of ansamycins